# Glycolysis / Gluconeogenesis - Luteimicrobium xylanilyticum
KEGG pathway lxl00010
Organism: Luteimicrobium xylanilyticum (Prokaryotes > Bacteria > Actinomycetota > Luteimicrobium)
Derived from the reference map by orthology, which does not show that the pathway is active here.
Class: Metabolism > Carbohydrate metabolism

Glycolysis is the process of converting glucose into pyruvate and generating small amounts of ATP (energy) and NADH (reducing power). It is a central pathway that produces important precursor metabolites: six-carbon compounds of glucose-6P and fructose-6P and three-carbon compounds of glycerone-P, glyceraldehyde-3P, glycerate-3P, phosphoenolpyruvate, and pyruvate. Acetyl-CoA, another important precursor metabolite, is produced by oxidative decarboxylation of pyruvate. When the enzyme genes of this pathway are examined in completely sequenced genomes, the reaction steps of three-carbon compounds from glycerone-P to pyruvate form a conserved core module, which is found in almost all organisms and which sometimes contains operon structures in bacterial genomes. Gluconeogenesis is a synthesis pathway of glucose from noncarbohydrate precursors. It is essentially a reversal of glycolysis with minor variations of alternative paths.

Glycolysis (Embden-Meyerhof pathway), glucose => pyruvate (module M00001, complete in this genome)
(1) alpha-D-Glucose => alpha-D-Glucose 6-phosphate. ATP + alpha-D-Glucose <=> ADP + alpha-D-Glucose 6-phosphate (R01786, EC 2.7.1.2). Catalysed by glucokinase: KDY119_01239, KDY119_02086, KDY119_00989, KDY119_02309. Alternatively: Polyphosphate + alpha-D-Glucose <=> Polyphosphate + alpha-D-Glucose 6-phosphate (R02189, EC 2.7.1.63). Catalysed by polyphosphate glucokinase: ppgK (KDY119_00847), KDY119_02126.
(2) alpha-D-Glucose 6-phosphate <=> D-Fructose 6-phosphate (R13199, EC 5.3.1.9). Catalysed by glucose-6-phosphate isomerase: KDY119_03436.
(3) D-Fructose 6-phosphate => D-Fructose 1,6-bisphosphate. ATP + D-Fructose 6-phosphate <=> ADP + D-Fructose 1,6-bisphosphate (R00756, EC 2.7.1.11). Catalysed by ATP-dependent phosphofructokinase / diphosphate-dependent phosphofructokinase: KDY119_01717.
(4) D-Fructose 1,6-bisphosphate <=> Glycerone phosphate + D-Glyceraldehyde 3-phosphate (R01068, EC 4.1.2.13). Catalysed by fructose-bisphosphate aldolase, class II: KDY119_03242, fbaA (KDY119_02307).
(5) Glycerone phosphate <=> D-Glyceraldehyde 3-phosphate. D-Glyceraldehyde 3-phosphate <=> Glycerone phosphate (R01015, EC 5.3.1.1). Catalysed by triosephosphate isomerase (TIM): tpiA (KDY119_01739).
(6) D-Glyceraldehyde 3-phosphate <=> 3-Phospho-D-glyceroyl phosphate. D-Glyceraldehyde 3-phosphate + Orthophosphate + NAD+ <=> 3-Phospho-D-glyceroyl phosphate + NADH + H+ (R01061, EC 1.2.1.12). Catalysed by glyceraldehyde 3-phosphate dehydrogenase (phosphorylating): gapA (KDY119_01737), KDY119_03042.
(7) 3-Phospho-D-glyceroyl phosphate <=> 3-Phospho-D-glycerate. ATP + 3-Phospho-D-glycerate <=> ADP + 3-Phospho-D-glyceroyl phosphate (R01512, EC 2.7.2.3). Catalysed by phosphoglycerate kinase: KDY119_01738.
(8) 3-Phospho-D-glycerate <=> 2-Phospho-D-glycerate. 2-Phospho-D-glycerate <=> 3-Phospho-D-glycerate (R01518, EC 5.4.2.11). Catalysed by 2,3-bisphosphoglycerate-dependent phosphoglycerate mutase: KDY119_00610.
(9) 2-Phospho-D-glycerate <=> Phosphoenolpyruvate. 2-Phospho-D-glycerate <=> Phosphoenolpyruvate + H2O (R00658, EC 4.2.1.11). Catalysed by enolase 1/2/3: KDY119_02738, KDY119_02769, KDY119_00584.
(10) Phosphoenolpyruvate => Pyruvate. ATP + Pyruvate <=> ADP + Phosphoenolpyruvate (R00200, EC 2.7.1.40). Catalysed by pyruvate kinase: KDY119_01710.

Pyruvate oxidation, pyruvate => acetyl-CoA (module M00307, complete in this genome)
(1) Pyruvate + Thiamin diphosphate => 2-(alpha-Hydroxyethyl)thiamine diphosphate. Pyruvate + Thiamin diphosphate <=> 2-(alpha-Hydroxyethyl)thiamine diphosphate + CO2 (R00014, EC 1.2.4.1). Catalysed by pyruvate dehydrogenase E1 component: aceE (KDY119_02143).
(2) 2-(alpha-Hydroxyethyl)thiamine diphosphate + Enzyme N6-(lipoyl)lysine <=> [Dihydrolipoyllysine-residue acetyltransferase] S-acetyldihydrolipoyllysine + Thiamin diphosphate (R03270, EC 1.2.4.1). Catalysed by pyruvate dehydrogenase E1 component: aceE.
(3) [Dihydrolipoyllysine-residue acetyltransferase] S-acetyldihydrolipoyllysine <=> Acetyl-CoA + Enzyme N6-(dihydrolipoyl)lysine. Acetyl-CoA + Enzyme N6-(dihydrolipoyl)lysine <=> CoA + [Dihydrolipoyllysine-residue acetyltransferase] S-acetyldihydrolipoyllysine (R02569, EC 2.3.1.12). Catalysed by pyruvate dehydrogenase E2 component (dihydrolipoyllysine-residue acetyltransferase): KDY119_02112.
Alternative to steps 1-3: Pyruvate => Acetyl-CoA. Pyruvate + CoA + NAD+ <=> Acetyl-CoA + CO2 + NADH + H+ (R00209, EC 1.2.1.104). Catalysed by pyruvate dehydrogenase E1 component: aceE; dihydrolipoyl dehydrogenase: KDY119_02111, KDY119_02253; pyruvate dehydrogenase E2 component (dihydrolipoyllysine-residue acetyltransferase): KDY119_02112.
(4) Enzyme N6-(dihydrolipoyl)lysine <=> Enzyme N6-(lipoyl)lysine. Enzyme N6-(dihydrolipoyl)lysine + NAD+ <=> Enzyme N6-(lipoyl)lysine + NADH + H+ (R07618, EC 1.8.1.4). Catalysed by dihydrolipoyl dehydrogenase: KDY119_02111, KDY119_02253.

Gluconeogenesis, oxaloacetate => fructose-6P (module M00003, partly present)
(1) Oxaloacetate => Phosphoenolpyruvate. GTP + Oxaloacetate <=> GDP + Phosphoenolpyruvate + CO2 (R00431, EC 4.1.1.32). Catalysed by phosphoenolpyruvate carboxykinase (GTP): pckA (KDY119_02975). Alternatively: ITP + Oxaloacetate <=> IDP + Phosphoenolpyruvate + CO2 (R00726, EC 4.1.1.32). Catalysed by phosphoenolpyruvate carboxykinase (GTP): pckA.
(2) Phosphoenolpyruvate <=> 2-Phospho-D-glycerate. Reaction R00658 (KDY119_02738, KDY119_02769, KDY119_00584), as in step 9 of module M00001.
(3) 2-Phospho-D-glycerate <=> 3-Phospho-D-glycerate. Reaction R01518 (KDY119_00610), as in step 8 of module M00001.
(4) 3-Phospho-D-glycerate <=> 3-Phospho-D-glyceroyl phosphate. Reaction R01512 (KDY119_01738), as in step 7 of module M00001.
(5) 3-Phospho-D-glyceroyl phosphate <=> D-Glyceraldehyde 3-phosphate. Reaction R01061 (gapA, KDY119_03042), as in step 6 of module M00001.
(6) D-Glyceraldehyde 3-phosphate <=> Glycerone phosphate. Reaction R01015 (tpiA), as in step 5 of module M00001.
(7) Glycerone phosphate + D-Glyceraldehyde 3-phosphate <=> D-Fructose 1,6-bisphosphate. Reaction R01068 (KDY119_03242, fbaA), as in step 4 of module M00001.
(8) D-Fructose 1,6-bisphosphate => D-Fructose 6-phosphate. Reaction R00762. No gene is listed for this step.

Further reactions
alpha-D-Glucose <=> beta-D-Glucose (R01602, EC 5.1.3.3). Catalysed by aldose 1-epimerase: galM (KDY119_02536).
beta-D-Glucose => beta-D-Glucose 6-phosphate. ATP + beta-D-Glucose <=> ADP + beta-D-Glucose 6-phosphate (R01600, EC 2.7.1.2). Catalysed by glucokinase: KDY119_01239, KDY119_02086, KDY119_00989, KDY119_02309.
beta-D-Glucose => beta-D-Glucose 6-phosphate. Polyphosphate + beta-D-Glucose <=> Polyphosphate + beta-D-Glucose 6-phosphate (R02187, EC 2.7.1.63). Catalysed by polyphosphate glucokinase: ppgK, KDY119_02126.
alpha-D-Glucose 6-phosphate <=> beta-D-Glucose 6-phosphate (R02739, EC 5.3.1.9). Catalysed by glucose-6-phosphate isomerase: KDY119_03436.
alpha-D-Glucose 6-phosphate <=> beta-D-Fructose 6-phosphate (R02740, EC 5.3.1.9). Catalysed by glucose-6-phosphate isomerase: KDY119_03436.
D-Fructose 6-phosphate <=> D-Fructose 1,6-bisphosphate. Diphosphate + D-Fructose 6-phosphate <=> Orthophosphate + D-Fructose 1,6-bisphosphate (R00764, EC 2.7.1.90). Catalysed by diphosphate-dependent phosphofructokinase: KDY119_02083; ATP-dependent phosphofructokinase / diphosphate-dependent phosphofructokinase: KDY119_01717.
Pyruvate <=> Phosphoenolpyruvate. ATP + Pyruvate + Orthophosphate <=> AMP + Phosphoenolpyruvate + Diphosphate (R00206, EC 2.7.9.1). Catalysed by pyruvate, orthophosphate dikinase: ppdK (KDY119_00114).
Acetate => Acetyl-CoA. ATP + Acetate + CoA <=> AMP + Diphosphate + Acetyl-CoA (R00235, EC 6.2.1.1). Catalysed by acetyl-CoA synthetase: KDY119_02457, KDY119_00497.
Acetaldehyde <=> Acetate. Acetaldehyde + NADP+ + H2O <=> Acetate + NADPH + H+ (R00711, EC 1.2.1.-). Catalysed by aldehyde dehydrogenase: aldB (KDY119_03300).
(S)-Lactate <=> Pyruvate. (S)-Lactate + NAD+ <=> Pyruvate + NADH + H+ (R00703, EC 1.1.1.27). Catalysed by L-lactate dehydrogenase: KDY119_01479.
Ethanol <=> Acetaldehyde. Ethanol + NAD+ <=> Acetaldehyde + NADH + H+ (R00754, EC 1.1.1.1). Catalysed by alcohol dehydrogenase, propanol-preferring: KDY119_02976, adhP (KDY119_01523).
D-Glucose 1-phosphate <=> alpha-D-Glucose 6-phosphate (R00959, EC 5.4.2.2). Catalysed by phosphoglucomutase: KDY119_00211.
D-Glucose => alpha-D-Glucose 6-phosphate. Protein N(pi)-phospho-L-histidine + D-Glucose <=> Protein histidine + alpha-D-Glucose 6-phosphate (R02738, EC 2.7.1.199). Catalysed by sugar PTS system EIIA component: bglF (KDY119_00166), KDY119_01286.
Salicin => Salicin 6-phosphate. Protein N(pi)-phospho-L-histidine + Salicin <=> Protein histidine + Salicin 6-phosphate (R04394, EC 2.7.1.-). Catalysed by sugar PTS system EIIA component: bglF, KDY119_01286.
Salicin 6-phosphate => beta-D-Glucose 6-phosphate. Salicin 6-phosphate + H2O <=> Salicyl alcohol + beta-D-Glucose 6-phosphate (R05134, EC 3.2.1.86). Catalysed by 6-phospho-beta-glucosidase: celF (KDY119_02291).
Arbutin => Arbutin 6-phosphate. Protein N(pi)-phospho-L-histidine + Arbutin <=> Protein histidine + Arbutin 6-phosphate (R05132, EC 2.7.1.-). Catalysed by sugar PTS system EIIA component: bglF, KDY119_01286.
Arbutin 6-phosphate => beta-D-Glucose 6-phosphate. Arbutin 6-phosphate + H2O <=> Hydroquinone + beta-D-Glucose 6-phosphate (R05133, EC 3.2.1.86). Catalysed by 6-phospho-beta-glucosidase: celF.

Modules complete in this genome
Glycolysis, core module involving three-carbon compounds (M00002)
Glycolysis (Embden-Meyerhof pathway), glucose => pyruvate (M00001)
Pyruvate oxidation, pyruvate => acetyl-CoA (M00307)
